Arginine biosynthesis - Leptotrichia shahii
KEGG pathway lsz00220
Organism: Leptotrichia shahii (Prokaryotes > Bacteria > Fusobacteriota > Leptotrichia)
The steps and any description are KEGG's general ones. This genome's genes are matched to them by orthology.
Class: Metabolism > Amino acid metabolism

Ornithine biosynthesis, glutamate => ornithine (module M00028, complete in this genome):
(1) L-Glutamate => N-Acetyl-L-glutamate. Acetyl-CoA + L-Glutamate <=> CoA + N-Acetyl-L-glutamate (R00259, EC 2.3.1.1). Catalysed by glutamate N-acetyltransferase / amino-acid N-acetyltransferase: JCM16776_0618.
(2) N-Acetyl-L-glutamate => N-Acetyl-L-glutamate 5-phosphate. ATP + N-Acetyl-L-glutamate <=> ADP + N-Acetyl-L-glutamate 5-phosphate (R02649, EC 2.7.2.8). Catalysed by acetylglutamate kinase: JCM16776_0619.
(3) N-Acetyl-L-glutamate 5-phosphate => N-Acetyl-L-glutamate 5-semialdehyde. N-Acetyl-L-glutamate 5-semialdehyde + Orthophosphate + NADP+ <=> N-Acetyl-L-glutamate 5-phosphate + NADPH + H+ (R03443, EC 1.2.1.38). Catalysed by N-acetyl-gamma-glutamyl-phosphate reductase: JCM16776_0617.
(4) N-Acetyl-L-glutamate 5-semialdehyde => N-Acetylornithine. N-Acetylornithine + 2-Oxoglutarate <=> N-Acetyl-L-glutamate 5-semialdehyde + L-Glutamate (R02283, EC 2.6.1.11). Catalysed by acetylornithine/N-succinyldiaminopimelate aminotransferase: JCM16776_0620.
(5) N-Acetylornithine <=> L-Ornithine. N-Acetylornithine + L-Glutamate <=> L-Ornithine + N-Acetyl-L-glutamate (R02282, EC 2.3.1.35). Catalysed by glutamate N-acetyltransferase / amino-acid N-acetyltransferase: JCM16776_0618.

Arginine biosynthesis, ornithine => arginine (module M00844, complete in this genome):
(1) Carbamoyl phosphate + L-Ornithine => L-Citrulline. Carbamoyl phosphate + L-Ornithine <=> Orthophosphate + L-Citrulline (R01398, EC 2.1.3.3). Catalysed by ornithine carbamoyltransferase: JCM16776_0622.
(2) L-Citrulline + L-Aspartate => N-(L-Arginino)succinate. ATP + L-Citrulline + L-Aspartate <=> AMP + Diphosphate + N-(L-Arginino)succinate (R01954, EC 6.3.4.5). Catalysed by argininosuccinate synthase: JCM16776_0469.
(3) N-(L-Arginino)succinate => L-Arginine + Fumarate. N-(L-Arginino)succinate <=> Fumarate + L-Arginine (R01086, EC 4.3.2.1). Catalysed by argininosuccinate lyase: JCM16776_1207.

Ornithine-ammonia cycle (module M00978, partly present):
(1) Ammonia => L-Glutamine. ATP + L-Glutamate + Ammonia <=> ADP + Orthophosphate + L-Glutamine (R00253, EC 6.3.1.2). Catalysed by glutamine synthetase: JCM16776_0631, JCM16776_1520, JCM16776_1521.
(2) L-Glutamine => Carbamoyl phosphate. 2 ATP + L-Glutamine + HCO3- + H2O <=> 2 ADP + Orthophosphate + L-Glutamate + Carbamoyl phosphate (R00575, EC 6.3.5.5). Catalysed by carbamoyl-phosphate synthase large subunit: carB (JCM16776_1209); carbamoyl-phosphate synthase small subunit: JCM16776_1210.
(3) Carbamoyl phosphate => L-Citrulline. Reaction R01398 (JCM16776_0622), as in step 1 of module M00844.
(4) L-Citrulline => N-(L-Arginino)succinate. Reaction R01954 (JCM16776_0469), as in step 2 of module M00844.
(5) N-(L-Arginino)succinate => L-Arginine. Reaction R01086 (JCM16776_1207), as in step 3 of module M00844.
(6) L-Arginine => CO2 + Ammonia. Reaction R13308. No gene is listed for this step.

Further reactions:
* L-Glutamate <=> Ammonia. L-Glutamate + NAD+ + H2O <=> 2-Oxoglutarate + Ammonia + NADH + H+ (R00243, EC 1.4.1.2). Catalysed by glutamate dehydrogenase: JCM16776_1798.
* L-Glutamine => Ammonia. L-Glutamine + H2O <=> L-Glutamate + Ammonia (R00256, EC 6.3.5.5). Catalysed by carbamoyl-phosphate synthase large subunit: carB; carbamoyl-phosphate synthase small subunit: JCM16776_1210.
* 2-Oxoglutarate => L-Glutamate. L-Aspartate + 2-Oxoglutarate <=> Oxaloacetate + L-Glutamate (R00355, EC 2.6.1.1). Catalysed by aspartate aminotransferase: JCM16776_1027.

Modules complete in this genome:
* Ornithine biosynthesis, glutamate => ornithine (M00028)
* Arginine biosynthesis, ornithine => arginine (M00844)
